Vibrio harveyi TUMSAT-2019
==========================

Carbohydrate-active enzymes of this genome, by CAZy family (locus or protein name [GenBank protein]).
Taxonomy ID: 669
Lineage: cellular organisms; Bacteria; Pseudomonadati; Pseudomonadota; Gammaproteobacteria; Vibrionales; Vibrionaceae; Vibrio; group; Vibrio harveyi
Glycoside Hydrolases (GH) in 63 proteins; GlycosylTransferases (GT) in 36 proteins; Polysaccharide Lyases (PL) in 4 proteins; Carbohydrate Esterases (CE) in 3 proteins; Auxiliary Activitys (AA) in 2 proteins; Carbohydrate-Binding Modules (CBM) in 21 proteins

GH1 (2): VHTUMSATKI_50630 [BFN34868.1]; VHTUMSATKI_33280 (AscB) [BFN33133.1]
GH2 (2): VHTUMSATKI_06270 (EbgA) [BFN30432.1]; VHTUMSATKI_35370 [BFN33342.1]
GH3 (1): VHTUMSATKI_26060 (NagZ) [BFN32411.1]
GH4 (3): VHTUMSATKI_04020 [BFN30207.1]; VHTUMSATKI_22720 [BFN32077.1]; VHTUMSATKI_07720 (MelA) [BFN30577.1]
GH9 (1): VHTUMSATKI_05450 [BFN30350.1]
GH13 (9): VHTUMSATKI_49670 [BFN34772.1]; VHTUMSATKI_32010 [BFN33006.1]; VHTUMSATKI_46020 [BFN34407.1]; VHTUMSATKI_32020 [BFN33007.1]; VHTUMSATKI_24420 (TreC) [BFN32247.1]; VHTUMSATKI_00070 [BFN29812.1]; VHTUMSATKI_49230 [BFN34728.1]; VHTUMSATKI_32550 [BFN33060.1]; VHTUMSATKI_42310 (AmyS) [BFN34036.1]
GH18 (1): VHTUMSATKI_45240 [BFN34329.1]
GH18+CBM5 (1): VHTUMSATKI_50730 [BFN34878.1]
GH18+CBM73 (1): VHTUMSATKI_42510 [BFN34056.1]
GH19+CBM5 (1): VHTUMSATKI_25300 [BFN32335.1]
GH20 (3): VHTUMSATKI_24000 [BFN32205.1]; VHTUMSATKI_05430 [BFN30348.1]; VHTUMSATKI_46230 [BFN34428.1]
GH23 (7): VHTUMSATKI_06400 (Mltc_2) [BFN30445.1]; VHTUMSATKI_25950 [BFN32400.1]; VHTUMSATKI_34050 (fragment) [BFN33210.1]; VHTUMSATKI_24900 (MltF) [BFN32295.1]; VHTUMSATKI_26000 (SltY) [BFN32405.1]; VHTUMSATKI_36360 [BFN33441.1]; VHTUMSATKI_04100 (Mltc_1) [BFN30215.1]
GH23+CBM50+CBM50+CBM50 (1): VHTUMSATKI_07350 [BFN30540.1]
GH32 (1): VHTUMSATKI_20040 [BFN31809.1]
GH36 (3): VHTUMSATKI_18830 [BFN31688.1]; VHTUMSATKI_06290 [BFN30434.1]; VHTUMSATKI_18220 [BFN31627.1]
GH38 (1): VHTUMSATKI_45740 (MngB) [BFN34379.1]
GH63 (1): VHTUMSATKI_50260 (YgjK) [BFN34831.1]
GH73 (1): VHTUMSATKI_23740 (FlgJ) [BFN32179.1]
GH77 (1): VHTUMSATKI_49700 (MalQ) [BFN34775.1]
GH92 (5): VHTUMSATKI_48540 [BFN34659.1]; VHTUMSATKI_48520 [BFN34657.1]; VHTUMSATKI_48500 [BFN34655.1]; VHTUMSATKI_48510 [BFN34656.1]; VHTUMSATKI_48530 [BFN34658.1]
GH94 (1): VHTUMSATKI_05420 [BFN30347.1]
GH102 (1): VHTUMSATKI_06590 (MltA) [BFN30464.1]
GH103 (1): VHTUMSATKI_22890 [BFN32094.1]
GH133 (1): VHTUMSATKI_31990 [BFN33004.1]
GHnc (6): VHTUMSATKI_04950 [BFN30300.1]; VHTUMSATKI_38690 [BFN33674.1]; VHTUMSATKI_22380 [BFN32043.1]; VHTUMSATKI_15760 [BFN31381.1]; VHTUMSATKI_24330 [BFN32238.1]; VHTUMSATKI_09750 (MltG) [BFN30780.1]
GT1 (1): VHTUMSATKI_27730 [BFN32578.1]
GT2 (12): VHTUMSATKI_28880 [BFN32693.1]; VHTUMSATKI_28850 [BFN32690.1]; VHTUMSATKI_16420 [BFN31447.1]; VHTUMSATKI_22510 [BFN32056.1]; VHTUMSATKI_28840 [BFN32689.1]; VHTUMSATKI_29050 [BFN32710.1]; VHTUMSATKI_35780 [BFN33383.1]; VHTUMSATKI_10450 [BFN30850.1]; VHTUMSATKI_29200 [BFN32725.1]; VHTUMSATKI_28820 [BFN32687.1]; VHTUMSATKI_29190 [BFN32724.1]; VHTUMSATKI_18320 [BFN31637.1]
GT4 (6): VHTUMSATKI_16410 [BFN31446.1]; VHTUMSATKI_16340 [BFN31439.1]; VHTUMSATKI_16350 [BFN31440.1]; VHTUMSATKI_36180 (fragment) [BFN33423.1]; VHTUMSATKI_16360 [BFN31441.1]; VHTUMSATKI_36150 [BFN33420.1]
GT5 (1): VHTUMSATKI_21110 (GlgA) [BFN31916.1]
GT8 (1): VHTUMSATKI_21510 [BFN31956.1]
GT9 (2): VHTUMSATKI_29180 [BFN32723.1]; VHTUMSATKI_29030 (WaaF) [BFN32708.1]
GT19 (1): VHTUMSATKI_07260 (LpxB) [BFN30531.1]
GT25 (1): VHTUMSATKI_29020 [BFN32707.1]
GT28 (1): VHTUMSATKI_26870 (MurG) [BFN32492.1]
GT30 (1): VHTUMSATKI_29040 (WaaA) [BFN32709.1]
GT35 (1): VHTUMSATKI_49710 [BFN34776.1]
GT51 (3): VHTUMSATKI_05320 (MrcB) [BFN30337.1]; VHTUMSATKI_02670 [BFN30072.1]; VHTUMSATKI_49680 (MtgA) (fragment) [BFN34773.1]
GT119 (3): VHTUMSATKI_51420 (Roda_2) [BFN34947.1]; VHTUMSATKI_26880 (FtsW) [BFN32493.1]; VHTUMSATKI_24320 (Roda_1) [BFN32237.1]
GT121 (1): VHTUMSATKI_16380 [BFN31443.1]
GTnc (1): VHTUMSATKI_16390 [BFN31444.1]
PL6 (1): VHTUMSATKI_19700 [BFN31775.1]
PL17 (2): VHTUMSATKI_19590 [BFN31764.1]; VHTUMSATKI_19600 [BFN31765.1]
PL38 (1): VHTUMSATKI_19680 [BFN31773.1]
CE9 (2): VHTUMSATKI_50860 (Naga_2) [BFN34891.1]; VHTUMSATKI_23340 (Naga_1) [BFN32139.1]
CE11 (1): VHTUMSATKI_26820 (LpxC) [BFN32487.1]
AA10+CBM5 (2): VHTUMSATKI_50420 [BFN34847.1]; VHTUMSATKI_14230 [BFN31228.1]
CBM5 (1): VHTUMSATKI_47350 [BFN34540.1]
CBM5+CBM73+GH18 (1): VHTUMSATKI_06880 [BFN30493.1]
CBM5+GH18+CBM5 (1): VHTUMSATKI_40960 [BFN33901.1]
CBM34+GH13 (1): VHTUMSATKI_09470 (MalZ) [BFN30752.1]
CBM41+CBM48+GH13 (1): VHTUMSATKI_50030 (PulA) [BFN34808.1]
CBM48+GH13 (2): VHTUMSATKI_32510 (GlgX) [BFN33056.1]; VHTUMSATKI_49690 (GlgB) [BFN34774.1]
CBM50 (3): VHTUMSATKI_04790 [BFN30284.1]; VHTUMSATKI_30700 [BFN32875.1]; VHTUMSATKI_43210 [BFN34126.1]
CBM50+CBM50+CBM50 (1): VHTUMSATKI_02030 [BFN30008.1]
CBM69 (1): VHTUMSATKI_32540 [BFN33059.1]
CBM73+GH18 (1): VHTUMSATKI_43200 [BFN34125.1]